Starch and sucrose metabolism in Capnocytophaga canimorsus Cc5
Subsystem of EMBL GEMs Capnocytophaga canimorsus Cc5, a genome-scale metabolic model of Capnocytophaga canimorsus Cc5. It holds 3 reactions and 4 genes.
The model file names no subsystems; reactions are grouped by the subsystem or pathway that their identifiers have in BiGG, VMH, KEGG or MetaCyc, so a group may be only a fragment of its pathway.

1. Beta-glucosidase (BGLA), EC 3.2.1.74
   H2O + Cellobiose -> 2 D-Glucose  (cytosol)
   Genes: WP_013997511.1

2. Alpha glucosidase (MALT), EC 3.2.1.20
   H2O + Maltose -> 2 D-Glucose  (cytosol)
   Genes: WP_041913970.1 or WP_041913974.1

3. Maltose phosphorylase (MPL), EC 2.4.1.8
   Maltose + Phosphate -> D-Glucose + Beta D Glucose 1 phosphate  (cytosol)
   Genes: WP_013998389.1